A KEGG organism pathway
Organism: Neofusicoccum parvum (Eukaryotes > Fungi > Ascomycetes > Dothideomycetes)
Derived from the reference map by orthology, which does not show that the pathway is active here.

## Reaction sequence 1
(1) 5-Phospho-alpha-D-ribose 1-diphosphate <=> 1-(5-Phospho-D-ribosyl)-ATP. 1-(5-Phospho-D-ribosyl)-ATP + Diphosphate <=> ATP + 5-Phospho-alpha-D-ribose 1-diphosphate (R01071, EC 2.4.2.17). Catalysed by ATP phosphoribosyltransferase: UCRNP2_5675.
(2) 1-(5-Phospho-D-ribosyl)-ATP => Phosphoribosyl-AMP. 1-(5-Phospho-D-ribosyl)-ATP + H2O <=> Phosphoribosyl-AMP + Diphosphate (R04035, EC 3.6.1.31). Catalysed by phosphoribosyl-ATP pyrophosphohydrolase / phosphoribosyl-AMP cyclohydrolase / histidinol dehydrogenase: UCRNP2_9657.
(3) Phosphoribosyl-AMP => 5-(5-Phospho-D-ribosylaminoformimino)-1-(5-phosphoribosyl)-imidazole-4-carboxamide. Phosphoribosyl-AMP + H2O <=> 5-(5-Phospho-D-ribosylaminoformimino)-1-(5-phosphoribosyl)-imidazole-4-carboxamide (R04037, EC 3.5.4.19). Catalysed by phosphoribosyl-ATP pyrophosphohydrolase / phosphoribosyl-AMP cyclohydrolase / histidinol dehydrogenase: UCRNP2_9657.
(4) 5-(5-Phospho-D-ribosylaminoformimino)-1-(5-phosphoribosyl)-imidazole-4-carboxamide <=> N-(5'-Phospho-D-1'-ribulosylformimino)-5-amino-1-(5''-phospho-D-ribosyl)-4-imidazolecarboxamide (R04640, EC 5.3.1.16). Catalysed by phosphoribosylformimino-5-aminoimidazole carboxamide ribotide isomerase: UCRNP2_5514.
(5) N-(5'-Phospho-D-1'-ribulosylformimino)-5-amino-1-(5''-phospho-D-ribosyl)-4-imidazolecarboxamide => D-erythro-1-(Imidazol-4-yl)glycerol 3-phosphate. N-(5'-Phospho-D-1'-ribulosylformimino)-5-amino-1-(5''-phospho-D-ribosyl)-4-imidazolecarboxamide + L-Glutamine <=> D-erythro-1-(Imidazol-4-yl)glycerol 3-phosphate + 1-(5'-Phosphoribosyl)-5-amino-4-imidazolecarboxamide + L-Glutamate (R04558, EC 4.3.2.10). Catalysed by imidazole glycerol-phosphate synthase: UCRNP2_7492.
(6) D-erythro-1-(Imidazol-4-yl)glycerol 3-phosphate => 3-(Imidazol-4-yl)-2-oxopropyl phosphate. D-erythro-1-(Imidazol-4-yl)glycerol 3-phosphate <=> 3-(Imidazol-4-yl)-2-oxopropyl phosphate + H2O (R03457, EC 4.2.1.19). Catalysed by imidazoleglycerol-phosphate dehydratase: UCRNP2_7613.
(7) 3-(Imidazol-4-yl)-2-oxopropyl phosphate <=> L-Histidinol phosphate. L-Histidinol phosphate + 2-Oxoglutarate <=> 3-(Imidazol-4-yl)-2-oxopropyl phosphate + L-Glutamate (R03243, EC 2.6.1.9). Catalysed by histidinol-phosphate aminotransferase: UCRNP2_47.
(8) L-Histidinol phosphate => L-Histidinol. L-Histidinol phosphate + H2O <=> L-Histidinol + Orthophosphate (R03013, EC 3.1.3.15). Catalysed by histidinol-phosphatase (PHP family): UCRNP2_9860.
(9) L-Histidinol => L-Histidinal. L-Histidinol + NAD+ <=> L-Histidinal + NADH + H+ (R03012, EC 1.1.1.23). Catalysed by phosphoribosyl-ATP pyrophosphohydrolase / phosphoribosyl-AMP cyclohydrolase / histidinol dehydrogenase: UCRNP2_9657.
(10) L-Histidinal => L-Histidine. L-Histidinal + H2O + NAD+ <=> L-Histidine + NADH + H+ (R01163, EC 1.1.1.23). Catalysed by phosphoribosyl-ATP pyrophosphohydrolase / phosphoribosyl-AMP cyclohydrolase / histidinol dehydrogenase: UCRNP2_9657.

## Reaction sequence 2
(1) L-Histidine => Hercynine. L-Histidine + 3 S-Adenosyl-L-methionine + H+ <=> Hercynine + 3 S-Adenosyl-L-homocysteine (R01169, EC 2.1.1.44). Catalysed by L-histidine Nalpha-methyltransferase / hercynylcysteine S-oxide synthase: UCRNP2_8392.
(2) Hercynine => S-(Hercyn-2-yl)-L-cysteine S-oxide. Hercynine + L-Cysteine + Oxygen <=> S-(Hercyn-2-yl)-L-cysteine S-oxide + H2O (R11014, EC 1.21.3.10). Catalysed by L-histidine Nalpha-methyltransferase / hercynylcysteine S-oxide synthase: UCRNP2_8392.
(3) S-(Hercyn-2-yl)-L-cysteine S-oxide => Ergothioneine. S-(Hercyn-2-yl)-L-cysteine S-oxide + Reduced acceptor <=> Ergothioneine + Pyruvate + Ammonia + Acceptor (R11023, EC 4.4.1.36). Catalysed by hercynylcysteine S-oxide lyase: UCRNP2_4141.

## Further reactions
  Imidazole-4-acetaldehyde => Imidazole-4-acetate. Imidazole-4-acetaldehyde + NAD+ + H2O <=> Imidazole-4-acetate + NADH + H+ (R04065, EC 1.2.1.3). Catalysed by aldehyde dehydrogenase (NAD+): UCRNP2_9058, UCRNP2_8024, UCRNP2_1208, UCRNP2_7353, UCRNP2_324, UCRNP2_4374.
  N-Methylhistamine => Methylimidazole acetaldehyde. N-Methylhistamine + H2O + Oxygen <=> Methylimidazole acetaldehyde + Ammonia + Hydrogen peroxide (R04674, EC 1.4.3.4). Catalysed by monoamine oxidase: UCRNP2_8185, UCRNP2_5160, UCRNP2_2536, UCRNP2_2603.

Name of this pathway: Histidine metabolism - Neofusicoccum parvum
KEGG pathway npa00340
Class: Metabolism > Amino acid metabolism

## Modules complete in this genome
  Histidine biosynthesis, PRPP => histidine (M00026)
  Ergothioneine biosynthesis, fungi, histidine => ergothioneine (M01061)
